Folate biosynthesis in Drosophila willistoni
Subsystem of Path2Models BMID000000141541, a genome-scale metabolic model of Drosophila willistoni. It holds 23 reactions and 24 genes.
The model assigns no subsystems; reactions are grouped by the KEGG pathway of their KEGG reaction, so a group may be only a fragment of its pathway. Arrows are two-way because the pipeline did not curate directions.

1. dihydrofolate:NADP+ oxidoreductase, EC 1.5.1.3
   H(+) + NADPH + folate ⇌ dihydrofolate(2-) + NADP(+)  (intracellular)
   Genes: Dhfr [Dwil_GK11864]

2. 5,6,7,8-tetrahydrofolate:NAD+ oxidoreductase, EC 1.5.1.3
   H(+) + NADH(2-) + dihydrofolate(2-) ⇌ (6S)-5,6,7,8-tetrahydrofolate + NAD(+)  (intracellular)
   Genes: Dhfr [Dwil_GK11864]

3. dihydrofolate:NAD+ oxidoreductase, EC 1.5.1.3
   H(+) + NADH(2-) + folate ⇌ dihydrofolate(2-) + NAD(+)  (intracellular)
   Genes: Dhfr [Dwil_GK11864]

4. 5,6,7,8-tetrahydrofolate:NADP+ oxidoreductase, EC 1.5.1.3
   H(+) + dihydrofolate(2-) + NADPH ⇌ NADP(+) + (6S)-5,6,7,8-tetrahydrofolate  (intracellular)
   Genes: Dhfr [Dwil_GK11864]

5. 5,6,7,8-tetrahydrofolate:NADP+ oxidoreductase, EC 1.5.1.3
   2 H(+) + 2 NADPH + folate ⇌ 2 NADP(+) + (6S)-5,6,7,8-tetrahydrofolate  (intracellular)
   Genes: Dhfr [Dwil_GK11864]

6. 6-Lactoyl-5,6,7,8-tetrahydropterin:NADP+ 2'-oxidoreductase, EC 1.1.1.153, 1.1.1.220
   H(+) + 6-pyruvoyl-5,6,7,8-tetrahydropterin + NADPH ⇌ 6-lactoyl-5,6,7,8-tetrahydropterin + NADP(+)  (intracellular)
   Genes: LOC6641451 [Dwil_GK19889] or Sptr [Dwil_GK19890]

7. Tetrahydrobiopterin:NADP+ oxidoreductase, EC 1.1.1.153, 1.1.1.325
   5,6,7,8-tetrahydrobiopterin + NADP(+) ⇌ H(+) + 6-lactoyl-5,6,7,8-tetrahydropterin + NADPH  (intracellular)
   Genes: LOC6641451 [Dwil_GK19889] or Sptr [Dwil_GK19890]

8. 5,6,7,8-tetrahydrobiopterin:NADP+ oxidoreductase, EC 1.14.16.1, 1.5.1.3, 1.5.1.34
   5,6,7,8-tetrahydrobiopterin + NADP(+) ⇌ H(+) + D-erythro-7,8-dihydrobiopterin + NADPH  (intracellular)
   Genes: Dhpr [Dwil_GK23691]

9. 5,6,7,8-tetrahydrobiopterin:NAD+ oxidoreductase, EC 1.5.1.34
   5,6,7,8-tetrahydrobiopterin + NAD(+) ⇌ H(+) + NADH(2-) + D-erythro-7,8-dihydrobiopterin  (intracellular)
   Genes: Dhpr [Dwil_GK23691]

10. 5,6,7,8-tetrahydrofolate:NAD+ oxidoreductase, EC 1.5.1.3
   2 H(+) + 2 NADH(2-) + folate ⇌ (6S)-5,6,7,8-tetrahydrofolate + 2 NAD(+)  (intracellular)
   Genes: Dhfr [Dwil_GK11864]

11. Tetrahydrofolate:L-glutamate gamma-ligase (ADP-forming), EC 6.3.2.17
   ATP + (6S)-5,6,7,8-tetrahydrofolate + L-glutamate ⇌ a tetrahydrofolate-glutamate + ADP + phosphate  (intracellular)
   Genes: Dwil_GK23769 or Fpgs1 [Dwil_GK25512]

12. tetrahydropteroyl-poly-gamma-glutamate gamma-glutamylhydrolase, EC 3.4.19.9
   (6S)-5,6,7,8-tetrahydrofolate + L-glutamate ⇌ Tetrahydrofolyl-[Glu](n) + H2O  (intracellular)
   Genes: l(3)72Dp [Dwil_GK16552]

13. Tetrahydrofolyl-[Glu](n):L-glutamate gamma-ligase (ADP-forming), EC 6.3.2.17
   Tetrahydrofolyl-[Glu](n) + ATP + L-glutamate ⇌ Tetrahydrofolyl-[Glu](n) + ADP + phosphate  (intracellular)
   Genes: Dwil_GK23769 or Fpgs1 [Dwil_GK25512]

14. 7,8-dihydropteroate:L-glutamate ligase (ADP-forming), EC 6.3.2.12, 6.3.2.17
   H(+) + dihydrofolate(2-) + ADP + phosphate ⇌ ATP + L-glutamate + 7,8-dihydropteroate  (intracellular)
   Genes: Dwil_GK23769 or Fpgs1 [Dwil_GK25512]

15. GTP 8,9-hydrolase, EC 3.5.4.16
   H(+) + H2O + GTP ⇌ Formamidopyrimidine nucleoside triphosphate  (intracellular)
   Genes: Pu [Dwil_GK21906]

16. formamidopyrimidine nucleoside triphosphate amidohydrolase, EC 3.5.4.16
   H2O + Formamidopyrimidine nucleoside triphosphate ⇌ 2 H(+) + formate + triaminopyrimidine triphosphate  (intracellular)
   Genes: Pu [Dwil_GK21906]

17. 2,5-Diaminopyrimidine nucleoside triphosphate mutase, EC 3.5.4.16
   H(+) + triaminopyrimidine triphosphate ⇌ 2,5-Diamino-6-(5'-triphosphoryl-3',4'-trihydroxy-2'-oxopentyl)- amino-4-oxopyrimidine  (intracellular)
   Genes: Pu [Dwil_GK21906]

18. 2-Amino-4-hydroxy-6-(erythro-1,2,3-trihydroxypropyl) dihydropteridine triphosphate hydrolase, EC 3.5.4.16
   H(+) + H2O + 7,8-dihydroneopterin 3'-triphosphate(4-) ⇌ 2,5-Diamino-6-(5'-triphosphoryl-3',4'-trihydroxy-2'-oxopentyl)- amino-4-oxopyrimidine  (intracellular)
   Genes: Pu [Dwil_GK21906]

19. GTP 8,9-lyase (cyclic pyranopterin monophosphate-forming), EC 4.1.99.18
   H2O + GTP ⇌ diphosphate(3-) + cyclic pyranopterin monophosphate hydrate  (intracellular)
   Genes: Dwil_GK11286 or Mocs1 [Dwil_GK11297]

20. R09395
   cyclic pyranopterin monophosphate hydrate + 2 a sulfur acceptor ⇌ Molybdopterin  (intracellular)
   Genes: Mocs2B [Dwil_GK13883]

21. 2-Amino-4-hydroxy-6-(erythro-1,2,3-trihydroxypropyl) dihydropteridine triphosphate phosphohydrolase (alkaline optimum), EC 3.1.3.1
   3 H2O + 7,8-dihydroneopterin 3'-triphosphate(4-) ⇌ 2 H(+) + 3 phosphate + 7,8-dihydroneopterin  (intracellular)
   Genes: LOC6647839 [Dwil_GK10963] or Alp5 [Dwil_GK11139] or Dwil_GK12203 or Alp10 [Dwil_GK16879] or Alp1 [Dwil_GK16996] or Alp9 [Dwil_GK17300] or LOC6638463 [Dwil_GK20836] or LOC6638464 [Dwil_GK20837] or Alp6 [Dwil_GK21822] or Alp4 [Dwil_GK22608] or Alp12 [Dwil_GK25119] or Alp11 [Dwil_GK25319]

22. 2-amino-4-hydroxy-6-(erythro-1,2,3-trihydroxypropyl) dihydropteridine triphosphate lyase, EC 4.2.3.12
   H(+) + triphosphate(4-) + 6-pyruvoyl-5,6,7,8-tetrahydropterin ⇌ H(+) + 7,8-dihydroneopterin 3'-triphosphate(4-)  (intracellular)
   Genes: purple [Dwil_GK18684]

23. 7,8-dihydroneopterin 3'-triphosphate acetaldehyde-lyase (6-carboxy-5,6,7,8-tetrahydropterin and triphosphate-forming), EC 4.1.2.50
   H(+) + H2O + 7,8-dihydroneopterin 3'-triphosphate(4-) ⇌ 2 H(+) + 6-carboxy-5,6,7,8-tetrahydropterin + triphosphate(4-) + acetaldehyde  (intracellular)
   Genes: purple [Dwil_GK18684]

Genes: Dhfr, LOC6641451, Sptr, Dwil_GK23769, Fpgs1, Dhpr, Pu, l(3)72Dp, LOC6647839, Alp5, Dwil_GK12203, Alp10, Alp1, Alp9, LOC6638463, LOC6638464, Alp6, Alp4, Alp12, Alp11, purple, Dwil_GK11286, Mocs1, Mocs2B